Protein homeostasis > ubiquitin-proteasome system > membrane-associated protein degradation > ER-associated protein degradation (ERAD) > HRD1 E3 ubiquitin ligase complex > E2 ubiquitin-conjugating component Ubc7/13/14
Oryza brachyantha, MapMan bin assignment (PLAZA 5.0)

Identifier: 19.2.4.2.1.2
Parent bin: Protein homeostasis > ubiquitin-proteasome system > membrane-associated protein degradation > ER-associated protein degradation (ERAD) > HRD1 E3 ubiquitin ligase complex

Genes assigned to this bin (2):
- LOC102701772 (ubiquitin-conjugating enzyme E2 7-like)
- OB01G45490
